# Phosphotransferase system (PTS) - Romboutsia ilealis
KEGG pathway ril02060
Organism: Romboutsia ilealis (Prokaryotes > Bacteria > Clostridia > Romboutsia)
Genes are placed on KEGG's reference pathway by orthology. The organism may not use every step.
Only part of this genome's gene assignments is listed here.
Class: Environmental Information Processing > Membrane transport

[Interactions and regulation (reference wiring, genes placed by orthology)]
CRIB_2045 [ptsI] activates CRIB_2046 [ptsH] by phosphorylation.
CRIB_2046 [ptsH] activates CRIB_1461 [scrA], CRIB_809 [celB] and CRIB_2017 [ptsG] by phosphorylation.
CRIB_2017 [ptsG] is linked to D-Glucose 6-phosphate (relation type not given).
CRIB_1461 [scrA] is linked to Sucrose 6-phosphate (relation type not given).
CRIB_809 [celB] is linked to N,N'-Diacetylchitobiose 6'-phosphate/6-Phospho-beta-D-glucosyl-(1,4)-D-glucose (relation type not given).
D-Glucose/D-Glucoside is linked to CRIB_2017 [ptsG] (relation type not given).
Sucrose is linked to CRIB_1461 [scrA] (relation type not given).
Cellobiose/Chitobiose is linked to CRIB_809 [celB] (relation type not given).

[Genes]
CRIB_809: PTS system, lactose/cellobiose-specific, IIC component [K02761]
CRIB_2046: phosphocarrier protein HPr [K02784]
CRIB_1461: sucrose PTS system EIIBCA or EIIBC component [K02810; EC 2.7.1.211]
CRIB_2045: phosphoenolpyruvate-protein phosphotransferase (PTS system enzyme I) [K08483; EC 2.7.3.9]
CRIB_2017: glucose PTS system EIICBA or EIICB component [K20118; EC 2.7.1.199]
